A KEGG organism pathway
Organism: Chamaesiphon minutus (Prokaryotes > Bacteria > Cyanobacteriota > Chamaesiphon)
Projected from a reference pathway through KEGG orthologs, so not all of it need apply to this organism.

Reaction sequence 1 (genes listed for only part of it):
Step 1: Glycine => L-Serine. 5,10-Methylenetetrahydrofolate + Glycine + H2O <=> Tetrahydrofolate + L-Serine (R00945, EC 2.1.2.1). Catalysed by glycine hydroxymethyltransferase: Cha6605_0327.
Step 2: L-Serine => Hydroxypyruvate. L-Serine + Glyoxylate <=> Hydroxypyruvate + Glycine (R00588, EC 2.6.1.45). Catalysed by alanine-glyoxylate transaminase / serine-glyoxylate transaminase / serine-pyruvate transaminase: Cha6605_5618.
Step 3: Hydroxypyruvate => D-Glycerate. Reaction R01388. No gene is listed for this step.
Step 4: D-Glycerate => 2-Phospho-D-glycerate. D-Glycerate + ATP <=> 2-Phospho-D-glycerate + ADP (R08572, EC 2.7.1.165). Catalysed by glycerate 2-kinase: Cha6605_0465.
Step 5: 2-Phospho-D-glycerate <=> Phosphoenolpyruvate. 2-Phospho-D-glycerate <=> Phosphoenolpyruvate + H2O (R00658, EC 4.2.1.11). Catalysed by enolase 1/2/3: Cha6605_4952.
Step 6: Phosphoenolpyruvate => Oxaloacetate. Orthophosphate + Oxaloacetate <=> H2O + Phosphoenolpyruvate + CO2 (R00345, EC 4.1.1.31). Catalysed by phosphoenolpyruvate carboxylase: Cha6605_5443.
Step 7: Oxaloacetate => (S)-Malate. Reaction R00342. No gene is listed for this step.
Step 8: (S)-Malate => L-Malyl-CoA. Reaction R01256. No gene is listed for this step.
Step 9: L-Malyl-CoA => Glyoxylate. Reaction R00473. No gene is listed for this step.
Step 10: Glyoxylate => Glycine. Reaction R00588 (Cha6605_5618), as in step 2 of reaction sequence 1.

Reaction sequence 2 (genes listed for only part of it):
Step 1: D-Ribulose 5-phosphate + Formaldehyde => D-arabino-Hex-3-ulose 6-phosphate. Reaction R05338. No gene is listed for this step.
Step 2: D-arabino-Hex-3-ulose 6-phosphate => D-Fructose 6-phosphate. Reaction R05339. No gene is listed for this step.
Step 3: D-Fructose 6-phosphate => D-Fructose 1,6-bisphosphate. ATP + D-Fructose 6-phosphate <=> ADP + D-Fructose 1,6-bisphosphate (R00756, EC 2.7.1.11). Catalysed by ATP-dependent phosphofructokinase / diphosphate-dependent phosphofructokinase: Cha6605_0618.
Step 4: D-Fructose 1,6-bisphosphate <=> D-Glyceraldehyde 3-phosphate. D-Fructose 1,6-bisphosphate <=> Glycerone phosphate + D-Glyceraldehyde 3-phosphate (R01068, EC 4.1.2.13). Catalysed by fructose-bisphosphate aldolase, class I: Cha6605_3778, Cha6605_6076; fructose-bisphosphate aldolase, class II: Cha6605_2778; fructose-bisphosphate aldolase, class I: Cha6605_6114.

Further reactions:
Acetate <=> Acetyl phosphate. ATP + Acetate <=> ADP + Acetyl phosphate (R00315, EC 2.7.2.1). Catalysed by acetate kinase: Cha6605_5169.
Acetate <=> Acetyl-CoA. ATP + Acetate + CoA <=> AMP + Diphosphate + Acetyl-CoA (R00235, EC 6.2.1.1). Catalysed by acetyl-CoA synthetase: Cha6605_2842.
5-Amino-6-(1-D-ribitylamino)uracil => 5-Amino-5-(4-hydroxybenzyl)-6-(D-ribitylimino)-5,6-dihydrouracil. 5-Amino-6-(1-D-ribitylamino)uracil + L-Tyrosine + S-Adenosyl-L-methionine <=> 5-Amino-5-(4-hydroxybenzyl)-6-(D-ribitylimino)-5,6-dihydrouracil + Iminoglycine + L-Methionine + 5'-Deoxyadenosine (R12161, EC 2.5.1.147). Catalysed by 5-amino-6-(D-ribitylamino)uracil---L-tyrosine 4-hydroxyphenyl transferase: Cha6605_0213.
5-Amino-5-(4-hydroxybenzyl)-6-(D-ribitylimino)-5,6-dihydrouracil => 7,8-Didemethyl-8-hydroxy-5-deazariboflavin. 5-Amino-5-(4-hydroxybenzyl)-6-(D-ribitylimino)-5,6-dihydrouracil + S-Adenosyl-L-methionine <=> 7,8-Didemethyl-8-hydroxy-5-deazariboflavin + Ammonia + L-Methionine + 5'-Deoxyadenosine (R12162, EC 4.3.1.32). Catalysed by 7,8-didemethyl-8-hydroxy-5-deazariboflavin synthase: Cha6605_3166.
(2R)-O-Phospho-3-sulfolactate => (2R)-3-Sulfolactate. (2R)-O-Phospho-3-sulfolactate + H2O <=> (2R)-3-Sulfolactate + Orthophosphate (R05789, EC 3.1.3.71). Catalysed by 2-phosphosulfolactate phosphatase: Cha6605_4947.
D-Fructose 1,6-bisphosphate => D-Fructose 6-phosphate. D-Fructose 1,6-bisphosphate + H2O <=> D-Fructose 6-phosphate + Orthophosphate (R00762, EC 3.1.3.11). Catalysed by fructose-1,6-bisphosphatase II / sedoheptulose-1,7-bisphosphatase: Cha6605_5869.
3-Phospho-D-glycerate => 3-Phosphonooxypyruvate. 3-Phospho-D-glycerate + NAD+ <=> 3-Phosphonooxypyruvate + NADH + H+ (R01513, EC 1.1.1.95). Catalysed by D-3-phosphoglycerate dehydrogenase / 2-oxoglutarate reductase: Cha6605_3556.
L-Serine => 5,10-Methylenetetrahydromethanopterin. L-Serine + 5,6,7,8-Tetrahydromethanopterin <=> 5,10-Methylenetetrahydromethanopterin + Glycine + H2O (R09099, EC 2.1.2.1). Catalysed by glycine hydroxymethyltransferase: Cha6605_0327.
2-Phospho-D-glycerate <=> 3-Phospho-D-glycerate (R01518, EC 5.4.2.11, 5.4.2.12). Catalysed by 2,3-bisphosphoglycerate-dependent phosphoglycerate mutase: Cha6605_1122; 2,3-bisphosphoglycerate-independent phosphoglycerate mutase: Cha6605_5554.
Pyruvate => Phosphoenolpyruvate. ATP + Pyruvate + H2O <=> AMP + Phosphoenolpyruvate + Orthophosphate (R00199, EC 2.7.9.2). Catalysed by pyruvate, water dikinase: Cha6605_1084.
S-(Hydroxymethyl)glutathione => S-Formylglutathione. S-(Hydroxymethyl)glutathione + NAD+ <=> S-Formylglutathione + NADH + H+ (R06983, EC 1.1.1.284). Catalysed by S-(hydroxymethyl)glutathione dehydrogenase / alcohol dehydrogenase: Cha6605_4900.

Compounds on the reference map, across all species:
CO2; Pyruvate; Acetyl-CoA; Acetate; Oxaloacetate; Glycine; Glyoxylate; Formate; L-Serine; Formaldehyde; Phosphoenolpyruvate; L-Tyrosine; D-Fructose 6-phosphate; Tetrahydrofolate; Glycerone phosphate; D-Glyceraldehyde 3-phosphate; Methanol; 5,10-Methylenetetrahydrofolate; (S)-Malate; Hydroxypyruvate; Glycerone; 3-Phospho-D-glycerate; D-Ribulose 5-phosphate; Methylamine; Acetyl phosphate; D-Xylulose 5-phosphate; CO; D-Glycerate; 2-Oxoadipate; D-Fructose 1,6-bisphosphate; Tyramine; Dimethylamine; Trimethylamine; Sulfoacetaldehyde; 2-Phospho-D-glycerate; Methanofuran; Coenzyme F420; Formylmethanofuran; O-Phospho-L-serine; S-Formylglutathione; N-Methyl-L-glutamate; Reduced coenzyme F420; Trimethylamine N-oxide; 5,6,7,8-Tetrahydromethanopterin; 5-Formyl-5,6,7,8-tetrahydromethanopterin; Methane; 3-Phosphonooxypyruvate; Coenzyme M; 2-(Methylthio)ethanesulfonate; 5,10-Methenyltetrahydromethanopterin; L-Malyl-CoA; 5,10-Methylenetetrahydromethanopterin; 5-Methyl-5,6,7,8-tetrahydromethanopterin; Coenzyme B; 5-Amino-6-(1-D-ribitylamino)uracil; Coenzyme M 7-mercaptoheptanoylthreonine-phosphate heterodisulfide; 3-Sulfopyruvate; D-arabino-Hex-3-ulose 6-phosphate; (2R)-O-Phospho-3-sulfolactate; (2R)-3-Sulfolactate; S-(Hydroxymethyl)glutathione; (R)-(Homo)2-citrate; 2-Oxopimelate; 2-Oxosuberate; 7-Oxoheptanoic acid; 7-Mercaptoheptanoic acid; 7-Mercaptoheptanoylthreonine; (-)-threo-Iso(homo)2-citrate; (R)-(Homo)3-citrate; (-)-threo-Iso(homo)3-citrate; 5-Methyl-H4SPT; Tetrahydrosarcinapterin; Coenzyme F420-3; Coenzyme F420-1; Coenzyme F420-0; 7,8-Didemethyl-8-hydroxy-5-deazariboflavin; (2S)-Lactyl-2-diphospho-5'-guanosine; (2S)-2-Phospholactate; cis-(Homo)2-aconitate; cis-(Homo)3-aconitate; gamma-Glutamyltyramine; (5-Formylfuran-3-yl)methyl phosphate; [5-(Aminomethyl)furan-3-yl]methyl phosphate; [5-(Aminomethyl)furan-3-yl]methyl diphosphate; (4-{4-[2-(gamma-L-Glutamylamino)ethyl]phenoxymethyl}furan-2-yl)methanamine; 5-Amino-5-(4-hydroxybenzyl)-6-(D-ribitylimino)-5,6-dihydrouracil; Dehydro coenzyme F420-0; Enolpyruvoyl-2-diphospho-5'-guanosine

The pathway described above: Methane metabolism - Chamaesiphon minutus
KEGG pathway cmp00680
Class: Metabolism > Energy metabolism

Methane is metabolized principally by methanotrophs and methanogens in the global carbon cycle. Methanotrophs consume methane as the only source of carbon, while methanogens produce methane as a metabolic byproduct. Methylotrophs, which are microorganisms that can obtain energy for growth by oxidizing one-carbon compounds, such as methanol and methane, are situated between methanotrophs and methanogens. Methanogens can obtain energy for growth by converting a limited number of substrates to methane under anaerobic conditions. Three types of methanogenic pathways are known: CO2 to methane, methanol to methane, and acetate to methane. Methanogens use 2-mercaptoethanesulfonate (CoM; coenzyme M) as the terminal methyl carrier in methanogenesis and have four enzymes for CoM biosynthesis. Coenzyme B-Coenzyme M heterodisulfide reductase (Hdr), requiring for the final reaction steps of methanogenic pathway, is divided into two types: cytoplasmic HdrABC in most methanogens and membrane-bound HdrED in Methanosarcina species. In methanotrophs and methyltrophs methane is oxidized to form formaldehyde, which is at the diverging point for further oxidation to CO2 for energy source and assimilation for biosynthesis. There are three pathways that convert formaldehyde to C2 or C3 compounds: serine pathway, ribulose monophosphate pathway, and xylulose monophosphate pathway. The first two pathways are found in prokaryotes and the third is found in yeast. As a special case of methylotrophs, various amines can be used as carbon sources in trimethylamine metabolism.

Related pathways:
Glycolysis / Gluconeogenesis; Pentose phosphate pathway; Glycine, serine and threonine metabolism; Lysine biosynthesis; Glyoxylate and dicarboxylate metabolism; Riboflavin metabolism; Folate biosynthesis; Nitrogen metabolism; Sulfur metabolism
